Organism: Roseimaritima ulvae UC8, genome GCF_008065135.1 (Planctomycetota); 7 of 8 orthologous groups of one pathway present.

- Zwf, Glucose-6-phosphate dehydrogenase (COG0364; EC 1.1.1.49): UC8_RS28795 (WP_068135752.1, 485 aa)
- Pgl, 6-phosphogluconolactonase (COG0363; EC 3.1.1.31): UC8_RS16790 (WP_068138342.1, 263 aa), UC8_RS18045 (WP_084427164.1, 638 aa), UC8_RS19740 (WP_238388903.1, 237 aa), UC8_RS26800 (WP_068129961.1, 251 aa)
- Gnd, 6-phosphogluconate dehydrogenase (COG0362; EC 1.1.1.44): UC8_RS12285 (WP_068139654.1, 491 aa)
- Rpe, Ribulose-5-phosphate 3-epimerase (COG0036; EC 5.1.3.1): UC8_RS17820 (WP_068135210.1, 224 aa)
- RpiB, Ribose 5-phosphate isomerase B (COG0698; EC 5.3.1.6): UC8_RS11270 (WP_068142582.1, 147 aa), UC8_RS17125 (WP_068131765.1, 165 aa)
- TktA, Transketolase (COG0021; EC 2.2.1.1): UC8_RS03550 (WP_068142839.1, 639 aa), UC8_RS12960 (WP_068130744.1, 683 aa)
- TalB, Transaldolase (COG0176; EC 2.2.1.2): UC8_RS12810 (WP_068139890.1, 352 aa), UC8_RS17315 (WP_068142256.1, 426 aa)
Not found in this genome: RpiA (COG0120)

Pathway or system: Pentose phosphate pathway.
